Pyruvate metabolism - Bifidobacterium bifidum S17
KEGG pathway bbi00620
Organism: Bifidobacterium bifidum S17 (Prokaryotes > Bacteria > Actinomycetota > Bifidobacterium)
Derived from the reference map by orthology, which does not show that the pathway is active here.
Class: Metabolism > Carbohydrate metabolism

Phosphate acetyltransferase-acetate kinase pathway, acetyl-CoA => acetate (module M00579, complete in this genome)
1) Acetyl-CoA <=> Acetyl phosphate. Acetyl-CoA + Orthophosphate <=> CoA + Acetyl phosphate (R00230, EC 2.3.1.8). Catalysed by phosphate acetyltransferase: pta (BBIF_0789).
2) Acetyl phosphate <=> Acetate. ATP + Acetate <=> ADP + Acetyl phosphate (R00315, EC 2.7.2.1). Catalysed by acetate kinase: ack (BBIF_0788).

Further reactions
  Enzyme N6-(dihydrolipoyl)lysine <=> Enzyme N6-(lipoyl)lysine. Enzyme N6-(dihydrolipoyl)lysine + NAD+ <=> Enzyme N6-(lipoyl)lysine + NADH + H+ (R07618, EC 1.8.1.4). Catalysed by dihydrolipoyl dehydrogenase: pdhD (BBIF_0721).
  Phosphoenolpyruvate => Oxaloacetate. Orthophosphate + Oxaloacetate <=> H2O + Phosphoenolpyruvate + CO2 (R00345, EC 4.1.1.31). Catalysed by phosphoenolpyruvate carboxylase: BBIF_0038.
  Phosphoenolpyruvate => Pyruvate. ATP + Pyruvate <=> ADP + Phosphoenolpyruvate (R00200, EC 2.7.1.40). Catalysed by pyruvate kinase: pyk (BBIF_0777).
  Acetyl phosphate => Acetate. Acetyl phosphate + H2O <=> Acetate + Orthophosphate (R00317, EC 3.6.1.7). Catalysed by acylphosphatase: acyP (BBIF_0300).
  Acetyl-CoA + Formate <=> Pyruvate. Acetyl-CoA + Formate <=> CoA + Pyruvate (R00212, EC 2.3.1.54). Catalysed by formate C-acetyltransferase: pfl (BBIF_1184).
  Acetyl-CoA => Malonyl-CoA. ATP + Acetyl-CoA + HCO3- <=> ADP + Orthophosphate + Malonyl-CoA (R00742, EC 6.4.1.2). Catalysed by acetyl-CoA/propionyl-CoA/long-chain acyl-CoA carboxylase, biotin carboxylase, biotin carboxyl carrier protein: accC (BBIF_1581).
  Acetyl-CoA => alpha-Isopropylmalate. alpha-Isopropylmalate + CoA <=> Acetyl-CoA + 3-Methyl-2-oxobutanoic acid + H2O (R01213, EC 2.3.3.13). Catalysed by 2-isopropylmalate synthase: leuA (BBIF_1685).
  Phosphoenolpyruvate => Pyruvate. Nucleoside triphosphate + Pyruvate <=> NDP + Phosphoenolpyruvate (R02320, EC 2.7.1.40). Catalysed by pyruvate kinase: pyk.
  (S)-Lactate <=> Pyruvate. (S)-Lactate + NAD+ <=> Pyruvate + NADH + H+ (R00703, EC 1.1.1.27). Catalysed by L-lactate dehydrogenase: ldh2 (BBIF_0564), ldh3 (BBIF_0979).
  Acetaldehyde <=> Acetyl-CoA. Acetaldehyde + CoA + NAD+ <=> Acetyl-CoA + NADH + H+ (R00228, EC 1.2.1.10). Catalysed by acetaldehyde dehydrogenase / alcohol dehydrogenase: adh3 (BBIF_1509).
  Acetaldehyde <=> Acetate. Acetaldehyde + NAD+ + H2O <=> Acetate + NADH + H+ (R00710, EC 1.2.1.3). Catalysed by aldehyde dehydrogenase (NAD+): aldH (BBIF_1321).
  Ethanol <=> Acetaldehyde. Ethanol + NAD+ <=> Acetaldehyde + NADH + H+ (R00754, EC 1.1.1.1). Catalysed by acetaldehyde dehydrogenase / alcohol dehydrogenase: adh3.

Compounds on the reference map, across all species
Pyruvate; Acetyl-CoA; Acetate; Oxaloacetate; Succinate; Formate; Thiamin diphosphate; Phosphoenolpyruvate; Malonyl-CoA; Acetaldehyde; Fumarate; (S)-Malate; (S)-Lactate; Acetyl phosphate; (R)-Lactate; Acetoacetyl-CoA; (S)-Lactaldehyde; Ethanol; Methylglyoxal; (R)-Lactaldehyde; (R)-2-Hydroxybutane-1,2,4-tricarboxylate; (R)-2-Ethylmalate; alpha-Isopropylmalate; Acetylenedicarboxylate; (R)-S-Lactoylglutathione; 2-Hydroxyethylenedicarboxylate; 2-(alpha-Hydroxyethyl)thiamine diphosphate; Acetyl adenylate; 2-Propylmalate; Enzyme N6-(lipoyl)lysine; Enzyme N6-(dihydrolipoyl)lysine; [Dihydrolipoyllysine-residue acetyltransferase] S-acetyldihydrolipoyllysine

Modules complete in this genome
  Phosphate acetyltransferase-acetate kinase pathway, acetyl-CoA => acetate (M00579)

Related pathways
  Glycolysis / Gluconeogenesis; Citrate cycle (TCA cycle); Fatty acid biosynthesis; Alanine, aspartate and glutamate metabolism; Glycine, serine and threonine metabolism; Valine, leucine and isoleucine biosynthesis; Lysine biosynthesis; Glyoxylate and dicarboxylate metabolism; Propanoate metabolism; Butanoate metabolism; Nicotinate and nicotinamide metabolism
